# Valine, leucine and isoleucine degradation - Pseudomonas plecoglossicida
KEGG pathway ppj00280
Organism: Pseudomonas plecoglossicida (Prokaryotes > Bacteria > other Gammaproteobacteria > Pseudomonas)
The steps and any description are KEGG's general ones. This genome's genes are matched to them by orthology.
Class: Metabolism > Amino acid metabolism

[Leucine degradation, leucine => acetoacetate + acetyl-CoA (module M00036, complete in this genome)]
1. L-Leucine <=> 4-Methyl-2-oxopentanoate. L-Leucine + 2-Oxoglutarate <=> 4-Methyl-2-oxopentanoate + L-Glutamate (R01090, EC 2.6.1.42). Catalysed by branched-chain amino acid aminotransferase: RK21_02336.
2. 4-Methyl-2-oxopentanoate + Enzyme N6-(lipoyl)lysine => [Dihydrolipoyllysine-residue (2-methylpropanoyl)transferase] S-(3-methylbutanoyl)dihydrolipoyllysine. 4-Methyl-2-oxopentanoate + Thiamin diphosphate <=> 3-Methyl-1-hydroxybutyl-ThPP + CO2 (R07601, EC 1.2.4.4). Catalysed by 2-oxoisovalerate dehydrogenase E1 component subunit alpha: RK21_00695; 2-oxoisovalerate dehydrogenase E1 component subunit beta: RK21_00694. Then: 3-Methyl-1-hydroxybutyl-ThPP + Enzyme N6-(lipoyl)lysine <=> [Dihydrolipoyllysine-residue (2-methylpropanoyl)transferase] S-(3-methylbutanoyl)dihydrolipoyllysine + Thiamin diphosphate (R07602, EC 1.2.4.4). Catalysed by 2-oxoisovalerate dehydrogenase E1 component subunit alpha: RK21_00695; 2-oxoisovalerate dehydrogenase E1 component subunit beta: RK21_00694.
3. [Dihydrolipoyllysine-residue (2-methylpropanoyl)transferase] S-(3-methylbutanoyl)dihydrolipoyllysine => 3-Methylbutanoyl-CoA + Enzyme N6-(dihydrolipoyl)lysine. 3-Methylbutanoyl-CoA + Enzyme N6-(dihydrolipoyl)lysine <=> CoA + [Dihydrolipoyllysine-residue (2-methylpropanoyl)transferase] S-(3-methylbutanoyl)dihydrolipoyllysine (R04097, EC 2.3.1.168). Catalysed by 2-oxoisovalerate dehydrogenase E2 component (dihydrolipoyl transacylase): RK21_00693.
4. Enzyme N6-(dihydrolipoyl)lysine => Enzyme N6-(lipoyl)lysine. Enzyme N6-(dihydrolipoyl)lysine + NAD+ <=> Enzyme N6-(lipoyl)lysine + NADH + H+ (R07618, EC 1.8.1.4). Catalysed by dihydrolipoyl dehydrogenase: RK21_00692, RK21_00913, RK21_05006.
5. From the product of step 3: 3-Methylbutanoyl-CoA => 3-Methylcrotonyl-CoA. 3-Methylbutanoyl-CoA + FAD <=> 3-Methylcrotonyl-CoA + FADH2 (R04095, EC 1.3.8.4, 1.3.8.7). Catalysed by acyl-CoA dehydrogenase: RK21_01355, RK21_01031, RK21_01259, RK21_01445; isovaleryl-CoA dehydrogenase: RK21_01134.
6. 3-Methylcrotonyl-CoA => 3-Methylglutaconyl-CoA. ATP + 3-Methylcrotonyl-CoA + HCO3- <=> ADP + Orthophosphate + 3-Methylglutaconyl-CoA (R04138, EC 6.4.1.4). Catalysed by 3-methylcrotonyl-CoA carboxylase alpha subunit: RK21_01131; 3-methylcrotonyl-CoA carboxylase beta subunit: RK21_01133.
7. 3-Methylglutaconyl-CoA <=> (S)-3-Hydroxy-3-methylglutaryl-CoA. (S)-3-Hydroxy-3-methylglutaryl-CoA <=> 3-Methylglutaconyl-CoA + H2O (R02085, EC 4.2.1.18). Catalysed by methylglutaconyl-CoA hydratase: RK21_01132.
8. (S)-3-Hydroxy-3-methylglutaryl-CoA => Acetoacetate. (S)-3-Hydroxy-3-methylglutaryl-CoA <=> Acetyl-CoA + Acetoacetate (R01360, EC 4.1.3.4). Catalysed by hydroxymethylglutaryl-CoA lyase: RK21_01614.

[Further reactions]
  L-Leucine <=> 4-Methyl-2-oxopentanoate. L-Leucine + H2O + NAD+ <=> 4-Methyl-2-oxopentanoate + Ammonia + NADH + H+ (R01088, EC 1.4.1.9). Catalysed by leucine dehydrogenase: RK21_00077.
  3-Methyl-2-oxobutanoic acid + Thiamin diphosphate => 2-Methyl-1-hydroxypropyl-ThPP. 3-Methyl-2-oxobutanoic acid + Thiamin diphosphate <=> 2-Methyl-1-hydroxypropyl-ThPP + CO2 (R07599, EC 1.2.4.4). Catalysed by 2-oxoisovalerate dehydrogenase E1 component subunit alpha: RK21_00695; 2-oxoisovalerate dehydrogenase E1 component subunit beta: RK21_00694.
  2-Methyl-1-hydroxypropyl-ThPP + Enzyme N6-(lipoyl)lysine <=> [Dihydrolipoyllysine-residue (2-methylpropanoyl)transferase] S-(2-methylpropanoyl)dihydrolipoyllysine + Thiamin diphosphate (R07600, EC 1.2.4.4). Catalysed by 2-oxoisovalerate dehydrogenase E1 component subunit alpha: RK21_00695; 2-oxoisovalerate dehydrogenase E1 component subunit beta: RK21_00694.
  (S)-3-Methyl-2-oxopentanoic acid + Thiamin diphosphate => 2-Methyl-1-hydroxybutyl-ThPP. (S)-3-Methyl-2-oxopentanoic acid + Thiamin diphosphate <=> 2-Methyl-1-hydroxybutyl-ThPP + CO2 (R07603, EC 1.2.4.4). Catalysed by 2-oxoisovalerate dehydrogenase E1 component subunit alpha: RK21_00695; 2-oxoisovalerate dehydrogenase E1 component subunit beta: RK21_00694.
  Enzyme N6-(lipoyl)lysine + 2-Methyl-1-hydroxybutyl-ThPP => [Dihydrolipoyllysine-residue (2-methylpropanoyl)transferase] S-(2-methylbutanoyl)dihydrolipoyllysine + Thiamin diphosphate. 2-Methyl-1-hydroxybutyl-ThPP + Enzyme N6-(lipoyl)lysine <=> [Dihydrolipoyllysine-residue (2-methylpropanoyl)transferase] S-(2-methylbutanoyl)dihydrolipoyllysine + Thiamin diphosphate (R07604, EC 1.2.4.4). Catalysed by 2-oxoisovalerate dehydrogenase E1 component subunit alpha: RK21_00695; 2-oxoisovalerate dehydrogenase E1 component subunit beta: RK21_00694.
  [Dihydrolipoyllysine-residue (2-methylpropanoyl)transferase] S-(2-methylbutanoyl)dihydrolipoyllysine => (S)-2-Methylbutanoyl-CoA + Enzyme N6-(dihydrolipoyl)lysine. (S)-2-Methylbutanoyl-CoA + Enzyme N6-(dihydrolipoyl)lysine <=> CoA + [Dihydrolipoyllysine-residue (2-methylpropanoyl)transferase] S-(2-methylbutanoyl)dihydrolipoyllysine (R03174, EC 2.3.1.168). Catalysed by 2-oxoisovalerate dehydrogenase E2 component (dihydrolipoyl transacylase): RK21_00693.
  (S)-2-Methylbutanoyl-CoA => 2-Methylbut-2-enoyl-CoA. (S)-2-Methylbutanoyl-CoA + Acceptor <=> 2-Methylbut-2-enoyl-CoA + Reduced acceptor (R03172, EC 1.3.8.1, 1.3.8.7). Catalysed by butyryl-CoA dehydrogenase: RK21_03209; acyl-CoA dehydrogenase: RK21_01355, RK21_01031, RK21_01259, RK21_01445.
  2-Methylbut-2-enoyl-CoA => (2S,3S)-3-Hydroxy-2-methylbutanoyl-CoA. (2S,3S)-3-Hydroxy-2-methylbutanoyl-CoA <=> 2-Methylbut-2-enoyl-CoA + H2O (R04204, EC 4.2.1.17). Catalysed by enoyl-CoA hydratase: RK21_01994, RK21_03208, RK21_02904, RK21_02860; 3-hydroxyacyl-CoA dehydrogenase / enoyl-CoA hydratase / 3-hydroxybutyryl-CoA epimerase / enoyl-CoA isomerase: RK21_03292.
  (2S,3S)-3-Hydroxy-2-methylbutanoyl-CoA <=> 2-Methylacetoacetyl-CoA. (2S,3S)-3-Hydroxy-2-methylbutanoyl-CoA + NAD+ <=> 2-Methylacetoacetyl-CoA + NADH + H+ (R04203, EC 1.1.1.35). Catalysed by 3-hydroxyacyl-CoA dehydrogenase / enoyl-CoA hydratase / 3-hydroxybutyryl-CoA epimerase / enoyl-CoA isomerase: RK21_03292.
  2-Methylacetoacetyl-CoA => Propanoyl-CoA + Acetyl-CoA. Propanoyl-CoA + Acetyl-CoA <=> CoA + 2-Methylacetoacetyl-CoA (R00927, EC 2.3.1.16). Catalysed by acetyl-CoA acyltransferase: RK21_01254, RK21_03291, RK21_01034.
  Acetyl-CoA <=> Acetoacetyl-CoA. 2 Acetyl-CoA <=> CoA + Acetoacetyl-CoA (R00238, EC 2.3.1.16, 2.3.1.9). Catalysed by acetyl-CoA C-acetyltransferase: RK21_04420, RK21_00052, RK21_01413, RK21_03372, RK21_03210; acetyl-CoA acyltransferase: RK21_01254, RK21_03291, RK21_01034.
  [Dihydrolipoyllysine-residue (2-methylpropanoyl)transferase] S-(2-methylpropanoyl)dihydrolipoyllysine => 2-Methylpropanoyl-CoA + Enzyme N6-(dihydrolipoyl)lysine. 2-Methylpropanoyl-CoA + Enzyme N6-(dihydrolipoyl)lysine <=> CoA + [Dihydrolipoyllysine-residue (2-methylpropanoyl)transferase] S-(2-methylpropanoyl)dihydrolipoyllysine (R02662, EC 2.3.1.168). Catalysed by 2-oxoisovalerate dehydrogenase E2 component (dihydrolipoyl transacylase): RK21_00693.
  2-Methylpropanoyl-CoA => 2-Methylprop-2-enoyl-CoA. 2-Methylpropanoyl-CoA + Acceptor <=> 2-Methylprop-2-enoyl-CoA + Reduced acceptor (R02661, EC 1.3.8.1, 1.3.8.7). Catalysed by butyryl-CoA dehydrogenase: RK21_03209; acyl-CoA dehydrogenase: RK21_01355, RK21_01031, RK21_01259, RK21_01445.
  2-Methylprop-2-enoyl-CoA => (S)-3-Hydroxyisobutyryl-CoA. 2-Methylprop-2-enoyl-CoA + H2O <=> (S)-3-Hydroxyisobutyryl-CoA (R04224, EC 4.2.1.17). Catalysed by enoyl-CoA hydratase: RK21_01994, RK21_03208, RK21_02904, RK21_02860; 3-hydroxyacyl-CoA dehydrogenase / enoyl-CoA hydratase / 3-hydroxybutyryl-CoA epimerase / enoyl-CoA isomerase: RK21_03292.
  (S)-3-Hydroxyisobutyrate <=> (S)-Methylmalonate semialdehyde. (S)-3-Hydroxyisobutyrate + NAD+ <=> (S)-Methylmalonate semialdehyde + NADH + H+ (R05066, EC 1.1.1.31). Catalysed by 3-hydroxyisobutyrate dehydrogenase: RK21_00010.
  (S)-Methylmalonate semialdehyde => Methylmalonate. (S)-Methylmalonate semialdehyde + NAD+ + H2O <=> Methylmalonate + NADH + H+ (R03869, EC 1.2.1.3). Catalysed by aldehyde dehydrogenase (NAD+): RK21_01450.
  3-Methylcrotonyl-CoA <=> 3-Hydroxyisovaleryl-CoA. 3-Hydroxyisovaleryl-CoA <=> 3-Methylcrotonyl-CoA + H2O (R04137, EC 4.2.1.17). Catalysed by enoyl-CoA hydratase: RK21_01994, RK21_03208, RK21_02904, RK21_02860; 3-hydroxyacyl-CoA dehydrogenase / enoyl-CoA hydratase / 3-hydroxybutyryl-CoA epimerase / enoyl-CoA isomerase: RK21_03292.
  Acetoacetate <=> Acetoacetyl-CoA. Succinyl-CoA + Acetoacetate <=> Succinate + Acetoacetyl-CoA (R00410, EC 2.8.3.5). Catalysed by 3-oxoacid CoA-transferase subunit A: RK21_01867; 3-oxoacid CoA-transferase subunit B: RK21_01868.
  Acetoacetate => Acetoacetyl-CoA. ATP + Acetoacetate + CoA <=> AMP + Diphosphate + Acetoacetyl-CoA (R01357, EC 6.2.1.16). Catalysed by acetoacetyl-CoA synthetase: RK21_02146.
  L-Valine <=> 3-Methyl-2-oxobutanoic acid. L-Valine + 2-Oxoglutarate <=> 3-Methyl-2-oxobutanoic acid + L-Glutamate (R01214, EC 2.6.1.42). Catalysed by branched-chain amino acid aminotransferase: RK21_02336.
  L-Valine <=> 3-Methyl-2-oxobutanoic acid. L-Valine + H2O + NAD+ <=> 3-Methyl-2-oxobutanoic acid + Ammonia + NADH + H+ (R01434, EC 1.4.1.9). Catalysed by leucine dehydrogenase: RK21_00077.
  2-Methyl-3-oxopropanoate => Propanoyl-CoA. 2-Methyl-3-oxopropanoate + CoA + NAD+ <=> Propanoyl-CoA + CO2 + NADH + H+ (R00922, EC 1.2.1.27). Catalysed by malonate-semialdehyde dehydrogenase (acetylating) / methylmalonate-semialdehyde dehydrogenase: RK21_04405, RK21_00008.
  L-Isoleucine <=> (S)-3-Methyl-2-oxopentanoic acid. L-Isoleucine + 2-Oxoglutarate <=> (S)-3-Methyl-2-oxopentanoic acid + L-Glutamate (R02199, EC 2.6.1.42). Catalysed by branched-chain amino acid aminotransferase: RK21_02336.
  L-3-Aminoisobutanoate <=> (S)-Methylmalonate semialdehyde. L-Alanine + (S)-Methylmalonate semialdehyde <=> Pyruvate + L-3-Aminoisobutanoate (R04187, EC 2.6.1.18). Catalysed by beta-alanine--pyruvate transaminase: RK21_04406.

[Modules complete in this genome]
  Leucine degradation, leucine => acetoacetate + acetyl-CoA (M00036)
